A KEGG organism pathway
Organism: Legionella clemsonensis (Prokaryotes > Bacteria > other Gammaproteobacteria > Legionella)
Derived from the reference map by orthology, which does not show that the pathway is active here.

[Genes]
- rnc (clem_10210): Ribonuclease 3 [K03685; EC 3.1.26.3]
- orn (clem_02375): Oligoribonuclease [K13288; EC 3.1.-.-]

Name of this pathway: Ribosome biogenesis in eukaryotes - Legionella clemsonensis
KEGG pathway lcd03008
Class: Genetic Information Processing > Translation
